RNA biosynthesis (part 2 of 2)
Salvia bowleyana, MapMan bin assignment (PLAZA 5.0)

Identifier: 15
Child terms with annotated genes: RNA biosynthesis > DNA-dependent RNA polymerase (Pol) complexes (30); RNA biosynthesis > RNA polymerase I-dependent transcription (7); RNA biosynthesis > RNA polymerase II-dependent transcription (150); RNA biosynthesis > RNA polymerase III-dependent transcription (18); RNA biosynthesis > transcriptional regulation (1622); RNA biosynthesis > organelle machinery (96)

RNA biosynthesis > transcriptional regulation, continued:
SalBow5G2061, SalBow5G2087, SalBow5G2120, SalBow5G2121, SalBow5G2180, SalBow5G2182, SalBow5G2208, SalBow5G2209, SalBow5G2227, SalBow5G2245, SalBow5G2279, SalBow5G2296, SalBow5G2317, SalBow5G2342, SalBow5G2352, SalBow5G2364, SalBow5G2370, SalBow5G2385, SalBow5G2404, SalBow5G2436, SalBow5G2500, SalBow5G2577, SalBow5G2593, SalBow5G2617, SalBow5G2653,
SalBow5G2684, SalBow5G2689, SalBow5G2693, SalBow5G2733, SalBow5G2742, SalBow5G2745, SalBow5G2746, SalBow5G2860, SalBow5G2861, SalBow5G2862, SalBow5G2874, SalBow5G2876, SalBow5G2910, SalBow5G2976, SalBow5G2988, SalBow5G3023, SalBow5G3031, SalBow5G3046, SalBow5G3074, SalBow5G3090, SalBow5G3091, SalBow5G3243, SalBow5G3285, SalBow5G3289, SalBow5G3328,
SalBow5G3386, SalBow5G3429, SalBow5G3459, SalBow5G3500, SalBow5G3504, SalBow5G3509, SalBow5G3537, SalBow5G3635, SalBow5G3667, SalBow5G3685, SalBow5G3740, SalBow5G3752, SalBow5G3769, SalBow5G3801, SalBow5G3810, SalBow5G3890, SalBow5G3920, SalBow5G3935, SalBow5G3978, SalBow5G3980, SalBow5G3996, SalBow5G4029, SalBow5G4103, SalBow5G4130, SalBow5G4143,
SalBow5G4156, SalBow5G4179, SalBow5G4257, SalBow5G4271, SalBow5G4273, SalBow5G4327, SalBow5G4343, SalBow5G4412, SalBow5G4415, SalBow5G4432, SalBow5G4436, SalBow5G4456, SalBow5G4464, SalBow5G4478, SalBow5G4518, SalBow5G4546, SalBow5G4588, SalBow5G4590, SalBow5G4598, SalBow5G4638, SalBow5G4671, SalBow5G4702, SalBow5G4719, SalBow5G4730, SalBow5G4762,
SalBow5G4791, SalBow5G4792, SalBow5G4814, SalBow5G4815, SalBow5G4826, SalBow5G4845, SalBow5G4852, SalBow5G4916, SalBow5G4929, SalBow5G4939, SalBow5G4960, SalBow5G5002, SalBow5G5025, SalBow5G5037, SalBow5G5039, SalBow5G5051, SalBow5G5053, SalBow5G5076, SalBow5G5080, SalBow5G5103, SalBow5G5133, SalBow5G5153, SalBow5G5182, SalBow5G5244, SalBow5G5261,
SalBow5G5278, SalBow5G5331, SalBow5G5349, SalBow5G5367, SalBow5G5382, SalBow5G5400, SalBow5G5440, SalBow5G5449, SalBow5G5488, SalBow5G5513, SalBow5G5538, SalBow5G5562, SalBow5G5620, SalBow5G5630, SalBow5G5635, SalBow5G5661, SalBow5G5665, SalBow5G5700, SalBow5G5709, SalBow5G5712, SalBow5G5730, SalBow6G0019, SalBow6G0047, SalBow6G0093, SalBow6G0127,
SalBow6G0132, SalBow6G0211, SalBow6G0241, SalBow6G0248, SalBow6G0279, SalBow6G0364, SalBow6G0382, SalBow6G0412, SalBow6G0418, SalBow6G0470, SalBow6G0487, SalBow6G0493, SalBow6G0524, SalBow6G0529, SalBow6G0537, SalBow6G0540, SalBow6G0554, SalBow6G0559, SalBow6G0585, SalBow6G0588, SalBow6G0609, SalBow6G0613, SalBow6G0692, SalBow6G0696, SalBow6G0699,
SalBow6G0703, SalBow6G0775, SalBow6G0803, SalBow6G0812, SalBow6G0903, SalBow6G0952, SalBow6G0965, SalBow6G1005, SalBow6G1022, SalBow6G1116, SalBow6G1128, SalBow6G1176, SalBow6G1196, SalBow6G1225, SalBow6G1303, SalBow6G1314, SalBow6G1331, SalBow6G1339, SalBow6G1360, SalBow6G1405, SalBow6G1448, SalBow6G1565, SalBow6G1599, SalBow6G1648, SalBow6G1679,
SalBow6G1690, SalBow6G1702, SalBow6G1722, SalBow6G1730, SalBow6G1737, SalBow6G1753, SalBow6G1767, SalBow6G1804, SalBow6G1853, SalBow6G1859, SalBow6G1864, SalBow6G1878, SalBow6G1884, SalBow6G1898, SalBow6G1905, SalBow6G2017, SalBow6G2031, SalBow6G2071, SalBow6G2110, SalBow6G2117, SalBow6G2150, SalBow6G2155, SalBow6G2172, SalBow6G2178, SalBow6G2185,
SalBow6G2188, SalBow6G2191, SalBow6G2197, SalBow6G2208, SalBow6G2215, SalBow6G2239, SalBow6G2305, SalBow6G2308, SalBow6G2313, SalBow6G2333, SalBow6G2410, SalBow6G2434, SalBow6G2449, SalBow6G2508, SalBow6G2520, SalBow6G2562, SalBow6G2577, SalBow6G2589, SalBow6G2623, SalBow6G2732, SalBow6G2763, SalBow6G2791, SalBow6G2793, SalBow6G2815, SalBow6G2821,
SalBow6G2857, SalBow6G2867, SalBow6G2911, SalBow6G2935, SalBow6G2945, SalBow6G2977, SalBow6G3022, SalBow6G3034, SalBow6G3040, SalBow6G3061, SalBow6G3102, SalBow6G3107, SalBow6G3120, SalBow6G3144, SalBow6G3151, SalBow6G3184, SalBow6G3237, SalBow6G3246, SalBow6G3259, SalBow6G3279, SalBow6G3286, SalBow6G3343, SalBow6G3400, SalBow6G3405, SalBow6G3430,
SalBow6G3441, SalBow6G3453, SalBow6G3551, SalBow6G3570, SalBow6G3591, SalBow6G3593, SalBow6G3595, SalBow6G3648, SalBow6G3668, SalBow6G3676, SalBow6G3723, SalBow6G3728, SalBow6G3767, SalBow6G3824, SalBow6G3839, SalBow6G3901, SalBow6G3925, SalBow6G3965, SalBow6G3981, SalBow6G3989, SalBow6G4002, SalBow6G4011, SalBow6G4047, SalBow6G4071, SalBow6G4086,
SalBow6G4094, SalBow6G4131, SalBow6G4159, SalBow6G4247, SalBow6G4249, SalBow6G4281, SalBow6G4312, SalBow6G4313, SalBow6G4339, SalBow6G4341, SalBow6G4372, SalBow6G4387, SalBow6G4392, SalBow6G4402, SalBow6G4412, SalBow6G4425, SalBow6G4460, SalBow6G4483, SalBow6G4583, SalBow6G4653, SalBow6G4693, SalBow6G4733, SalBow6G4735, SalBow6G4745, SalBow6G4760,
SalBow6G4778, SalBow6G4787, SalBow6G4803, SalBow6G4810, SalBow6G4851, SalBow6G4894, SalBow6G4900, SalBow6G4932, SalBow6G5001, SalBow6G5006, SalBow6G5021, SalBow6G5052, SalBow6G5060, SalBow6G5076, SalBow6G5078, SalBow6G5093, SalBow6G5108, SalBow6G5131, SalBow6G5171, SalBow6G5208, SalBow6G5209, SalBow6G5318, SalBow6G5346, SalBow6G5386, SalBow6G5396,
SalBow6G5410, SalBow6G5429, SalBow6G5478, SalBow6G5486, SalBow6G5514, SalBow6G5527, SalBow6G5552, SalBow6G5555, SalBow6G5566, SalBow6G5583, SalBow6G5597, SalBow6G5724, SalBow6G5775, SalBow6G5778, SalBow6G5782, SalBow6G5788, SalBow6G5790, SalBow6G5797, SalBow6G5825, SalBow6G5940, SalBow6G5948, SalBow6G5964, SalBow6G5990, SalBow6G6054, SalBow6G6066,
SalBow6G6107, SalBow6G6122, SalBow6G6126, SalBow6G6137, SalBow6G6144, SalBow6G6152, SalBow6G6159, SalBow6G6164, SalBow6G6187, SalBow6G6188, SalBow6G6221, SalBow6G6261, SalBow6G6264, SalBow6G6286, SalBow6G6353, SalBow6G6360, SalBow6G6430, SalBow6G6456, SalBow6G6521, SalBow6G6526, SalBow6G6527, SalBow6G6584, SalBow6G6588, SalBow6G6632, SalBow6G6638,
SalBow6G6663, SalBow6G6716, SalBow6G6730, SalBow6G6735, SalBow6G6743, SalBow6G6758, SalBow6G6759, SalBow6G6778, SalBow6G6783, SalBow6G6791, SalBow6G6856, SalBow6G6886, SalBow6G6933, SalBow6G6961, SalBow6G6966, SalBow6G7130, SalBow6G7147, SalBow6G7168, SalBow6G7182, SalBow6G7219, SalBow7G0013, SalBow7G0051, SalBow7G0090, SalBow7G0146, SalBow7G0167,
SalBow7G0172, SalBow7G0190, SalBow7G0253, SalBow7G0263, SalBow7G0265, SalBow7G0287, SalBow7G0301, SalBow7G0310, SalBow7G0317, SalBow7G0325, SalBow7G0334, SalBow7G0336, SalBow7G0428, SalBow7G0485, SalBow7G0510, SalBow7G0586, SalBow7G0622, SalBow7G0624, SalBow7G0627, SalBow7G0640, SalBow7G0643, SalBow7G0646, SalBow7G0670, SalBow7G0691, SalBow7G0699,
SalBow7G0713, SalBow7G0768, SalBow7G0794, SalBow7G0887, SalBow7G0916, SalBow7G1022, SalBow7G1043, SalBow7G1067, SalBow7G1074, SalBow7G1107, SalBow7G1145, SalBow7G1194, SalBow7G1227, SalBow7G1233, SalBow7G1268, SalBow7G1284, SalBow7G1288, SalBow7G1337, SalBow7G1360, SalBow7G1396, SalBow7G1406, SalBow7G1482, SalBow7G1609, SalBow7G1626, SalBow7G1650,
SalBow7G1678, SalBow7G1681, SalBow7G1691, SalBow7G1701, SalBow7G1711, SalBow7G1715, SalBow7G1742, SalBow7G1766, SalBow7G1771, SalBow7G1776, SalBow7G1813, SalBow7G1832, SalBow7G1836, SalBow7G1842, SalBow7G1848, SalBow7G1879, SalBow7G1974, SalBow7G1993, SalBow7G2000, SalBow7G2004, SalBow7G2029, SalBow7G2041, SalBow7G2049, SalBow7G2061, SalBow7G2066,
SalBow7G2093, SalBow7G2107, SalBow7G2127, SalBow7G2129, SalBow7G2133, SalBow7G2198, SalBow7G2204, SalBow7G2221, SalBow7G2239, SalBow7G2259, SalBow7G2268, SalBow7G2280, SalBow7G2295, SalBow7G2299, SalBow7G2373, SalBow7G2376, SalBow7G2386, SalBow7G2426, SalBow7G2431, SalBow7G2435, SalBow7G2453, SalBow7G2498, SalBow7G2507, SalBow7G2510, SalBow7G2545,
SalBow7G2546, SalBow7G2559, SalBow7G2567, SalBow7G2645, SalBow7G2658, SalBow7G2665, SalBow7G2701, SalBow7G2716, SalBow7G2766, SalBow7G2772, SalBow7G2797, SalBow7G2800, SalBow7G2812, SalBow7G2813, SalBow7G2845, SalBow7G2874, SalBow7G2877, SalBow7G2984, SalBow7G3053, SalBow7G3061, SalBow7G3085, SalBow7G3126, SalBow7G3162, SalBow7G3168, SalBow7G3182,
SalBow7G3186, SalBow7G3262, SalBow7G3337, SalBow7G3349, SalBow7G3351, SalBow7G3373, SalBow7G3415, SalBow7G3447, SalBow7G3459, SalBow7G3470, SalBow7G3487, SalBow7G3496, SalBow7G3502, SalBow7G3511, SalBow7G3518, SalBow7G3562, SalBow7G3593, SalBow7G3603, SalBow7G3622, SalBow7G3666, SalBow7G3695, SalBow7G3703, SalBow7G3712, SalBow7G3756, SalBow7G3818,
SalBow7G3857, SalBow7G3891, SalBow7G3918, SalBow7G3944, SalBow7G3964, SalBow7G3985, SalBow7G4013, SalBow7G4052, SalBow7G4063, SalBow7G4065, SalBow7G4076, SalBow7G4091, SalBow7G4109, SalBow7G4111, SalBow7G4132, SalBow7G4160, SalBow7G4172, SalBow7G4177, SalBow7G4192, SalBow7G4231, SalBow7G4298, SalBow7G4306, SalBow7G4311, SalBow7G4363, SalBow7G4411,
SalBow7G4453, SalBow7G4490, SalBow7G4492, SalBow7G4512, SalBow7G4526, SalBow7G4545, SalBow7G4573, SalBow7G4586, SalBow7G4619, SalBow7G4652, SalBow7G4690, SalBow7G4691, SalBow7G4716, SalBow7G4729, SalBow7G4758, SalBow7G4812, SalBow7G4820, SalBow7G4838, SalBow7G4847, SalBow8G0005, SalBow8G0036, SalBow8G0074, SalBow8G0158, SalBow8G0197, SalBow8G0224,
SalBow8G0225, SalBow8G0278, SalBow8G0298, SalBow8G0342, SalBow8G0347, SalBow8G0414, SalBow8G0449, SalBow8G0456, SalBow8G0479, SalBow8G0491, SalBow8G0616, SalBow8G0617, SalBow8G0619, SalBow8G0648, SalBow8G0657, SalBow8G0704, SalBow8G0709, SalBow8G0716, SalBow8G0735, SalBow8G0746, SalBow8G0758, SalBow8G0763, SalBow8G0784, SalBow8G0877, SalBow8G0914,
SalBow8G0948, SalBow8G0951, SalBow8G0958, SalBow8G0965, SalBow8G0977, SalBow8G1014, SalBow8G1030, SalBow8G1065, SalBow8G1068, SalBow8G1079, SalBow8G1104, SalBow8G1110, SalBow8G1121, SalBow8G1169, SalBow8G1222, SalBow8G1224, SalBow8G1225, SalBow8G1308, SalBow8G1333, SalBow8G1339, SalBow8G1384, SalBow8G1395, SalBow8G1399, SalBow8G1411, SalBow8G1473,
SalBow8G1476, SalBow8G1500, SalBow8G1508, SalBow8G1524, SalBow8G1576, SalBow8G1604, SalBow8G1652, SalBow8G1663, SalBow8G1683, SalBow8G1706, SalBow8G1708, SalBow8G1733, SalBow8G1773, SalBow8G1785, SalBow8G1787, SalBow8G1796, SalBow8G1822, SalBow8G1823, SalBow8G1853, SalBow8G1857, SalBow8G1860, SalBow8G1867, SalBow8G1915, SalBow8G1941, SalBow8G1950,
SalBow8G2032, SalBow8G2046, SalBow8G2053, SalBow8G2065, SalBow8G2134, SalBow8G2195, SalBow8G2219, SalBow8G2225, SalBow8G2227, SalBow8G2250, SalBow8G2268, SalBow8G2274, SalBow8G2301, SalBow8G2344, SalBow8G2349, SalBow8G2360, SalBow8G2375, SalBow8G2392, SalBow8G2405, SalBow8G2415, SalBow8G2438, SalBow8G2439, SalBow8G2444, SalBow8G2500, SalBow8G2504,
SalBow8G2530, SalBow8G2583, SalBow8G2605, SalBow8G2640, SalBow8G2649, SalBow8G2676, SalBow8G2680, SalBow8G2685, SalBow8G2697, SalBow8G2705, SalBow8G2735, SalBow8G2743, SalBow8G2772, SalBow8G2785, SalBow8G2796, SalBow8G2806, SalBow8G2808, SalBow8G2820, SalBow8G2867, SalBow8G2903, SalBow8G2907, SalBow8G2920, SalBow8G2936, SalBow8G2959, SalBow8G2982,
SalBow8G2988, SalBow8G2991, SalBow8G3019, SalBow8G3021, SalBow8G3026, SalBow8G3037, SalBow8G3048, SalBow8G3060, SalBow8G3073, SalBow8G3100, SalBow8G3120, SalBow8G3144, SalBow8G3145, SalBow8G3148, SalBow8G3151, SalBow8G3172, SalBow8G3238, SalBow8G3260, SalBow8G3267, SalBow8G3292, SalBow8G3304, SalBow8G3321, SalBow8G3385, SalBow8G3408, SalBow8G3418,
SalBow8G3485, SalBow8G3493, SalBow8G3508, SalBow8G3524, SalBow8G3543, SalBow8G3594, SalBow8G3609, SalBow8G3615, SalBow8G3736, SalBow8G3763, SalBow8G3773, SalBow8G3787, SalBow8G3799, SalBow8G3828, SalBow8G3865, SalBow8G3884, SalBow8G3885, SalBow8G3896, SalBow8G3897, SalBow8G3941, SalBow8G3952, SalBow8G3964, SalBow8G3980, SalBow8G3986, SalBow8G3994,
SalBow8G3997, SalBow8G4031, SalBow8G4083, SalBow8G4106, SalBow8G4115, SalBow8G4172, SalBow8G4223, SalBow8G4226, SalBow8G4303, SalBow8G4315, SalBow8G4333, SalBow8G4356, SalBow8G4407, SalBow8G4415, SalBow8G4466, SalBow8G4472, SalBow8G4506, SalBow8G4529, SalBow8G4532, SalBow8G4556, SalBow8G4568, SalBow8G4590, SalBow8G4643, SalBow8G4662, SalBow8G4665,
SalBow8G4726, SalBow8G4727, SalBow8G4755, SalBow8G4757, SalBow8G4790, SalBow8G4815, SalBow8G4825, SalBow8G4841, SalBow8G4842, SalBow8G4875, SalBow8G4880, SalBow8G4964, SalBow8G5016, SalBow8G5017, SalBow8G5023, SalBow8G5036, SalBow8G5050, SalBow8G5057, SalBow8G5076, SalBow8G5080, SalBow8G5086, SalBow8G5102, SalBow8G5107, SalBow8G5139, SalBow8G5149,
SalBow8G5153, SalBow8G5237, SalBow8G5248, SalBow8G5282, SalBow8G5287, SalBow8G5295, SalBow8G5330, SalBow8G5341, SalBow8G5344, SalBow8G5360, SalBow8G5366, SalBow8G5380, SalBow8G5387, SalBow8G5444, SalBow8G5453, SalBow8G5529, SalBow8G5546, SalBow8G5569, SalBow8G5576, SalBow8G5587, SalBow8G5635, SalBow8G5637

RNA biosynthesis > organelle machinery (96):
- SalBow1G1468
- SalBow1G1680
- SalBow1G1959
- SalBow1G2274
- SalBow1G3206
- SalBow1G3212
- SalBow1G4020
- SalBow1G4386
- SalBow1G4683
- SalBow1G4778
- SalBow1G5276
- SalBow1G7922
- SalBow1G8293
- SalBow1G8543
- SalBow1G8558
- SalBow2G0650
- SalBow2G0883
- SalBow2G1244
- SalBow2G1540
- SalBow2G1719
- SalBow2G2003
- SalBow2G2326
- SalBow2G2559
- SalBow2G2601
- SalBow2G2912
- SalBow2G2951
- SalBow2G3047
- SalBow2G3534
- SalBow3G0483
- SalBow3G0523
- SalBow3G0546
- SalBow3G0558
- SalBow3G0581
- SalBow3G0591
- SalBow3G0780
- SalBow3G0980
- SalBow3G1043
- SalBow3G1218
- SalBow3G1773
- SalBow3G1957
- SalBow3G2135
- SalBow3G2294
- SalBow3G2363
- SalBow3G2488
- SalBow3G2535
- SalBow3G2822
- SalBow3G2890
- SalBow3G3248
- SalBow3G3760
- SalBow3G3933
- SalBow4G0204
- SalBow4G0758
- SalBow4G1490
- SalBow4G1505
- SalBow4G3134
- SalBow4G3234
- SalBow5G0933
- SalBow5G1548
- SalBow5G1883
- SalBow5G2044
- SalBow5G2440
- SalBow5G3598
- SalBow5G4421
- SalBow5G4767
- SalBow6G0139
- SalBow6G0266
- SalBow6G1027
- SalBow6G2099
- SalBow6G2639
- SalBow6G2896
- SalBow6G3086
- SalBow6G3608
- SalBow6G6506
- SalBow7G0077
- SalBow7G0855
- SalBow7G1504
- SalBow7G1516
- SalBow7G1640
- SalBow7G2624
- SalBow7G2829
- SalBow7G2925
- SalBow7G3589
- SalBow7G3979
- SalBow8G0021
- SalBow8G0091
- SalBow8G0989
- SalBow8G1752
- SalBow8G1809
- SalBow8G1833
- SalBow8G3086
- SalBow8G3231
- SalBow8G4812
- SalBow8G4987
- SalBow8G5127
- SalBow8G5301
- SalBow8G5518
